A KEGG organism pathway
Organism: Phenylobacterium montanum (Prokaryotes > Bacteria > Alphaproteobacteria > Phenylobacterium)
Derived from the reference map by orthology, which does not show that the pathway is active here.

## Interactions and regulation (reference wiring, genes placed by orthology)
  Orthophosphate is linked to KCG34_15980 [phoR] (relation type not given).
  KCG34_15980 [phoR] activates phoB by phosphorylation.
  Potassium cation is linked to KCG34_19795 [envZ] (relation type not given).
  KCG34_19795 [envZ] activates KCG34_19800 [ompR] by phosphorylation.
  D-Glucose 6-phosphate is linked to KCG34_25300 [uhpC] (relation type not given).
  KCG34_25300 [uhpC] activates KCG34_04505 [uhpB].
  KCG34_10335 [cpxR] induces expression of KCG34_06485 [degP] group (KCG34_06485 [degP], KCG34_11530 [degP], KCG34_12410 [degP], KCG34_13480 [degP], KCG34_14620 [degP]).
  Copper is linked to KCG34_25490 [cusS] (relation type not given).
  KCG34_25490 [cusS] activates KCG34_25495 [cusR] by phosphorylation.
  KCG34_25495 [cusR] induces expression of KCG34_25510 [cusC], KCG34_12045 [cusF]/KCG34_25525 [cusF], KCG34_25515 [cusB] and KCG34_25520 [cusA].
  Potassium cation activates KCG34_01505 [kdpD]/KCG34_17960 [kdpD].
  KCG34_01505 [kdpD]/KCG34_17960 [kdpD] activates KCG34_01500 [kdpE]/KCG34_17955 [kdpE] by phosphorylation.
  KCG34_01500 [kdpE]/KCG34_17955 [kdpE] induces expression of kdpA, kdpB and kdpC.
  KCG34_15245 [glnD] activates KCG34_24640 [glnB].
  KCG34_24640 [glnB] activates KCG34_03025 [glnL].
  KCG34_03025 [glnL] activates KCG34_03030 [glnG] by phosphorylation.
  KCG34_03030 [glnG] induces expression of glnA group (glnA, KCG34_01790 [glnA], KCG34_02835 [glnA], KCG34_02875 [glnA], KCG34_24795 [glnA], KCG34_25305 [glnA]).
  Nitrogen is linked to KCG34_03025 [glnL] and KCG34_03035 [ntrY] (relation type not given).
  KCG34_03035 [ntrY] activates KCG34_03040 [ntrX] by phosphorylation.
  KCG34_13010 [chvG] activates KCG34_13005 [chvI] by phosphorylation.
  The complex of KCG34_23685 [cheA] + KCG34_04715 [mcp] group (KCG34_04715 [mcp], KCG34_05080 [mcp], KCG34_06940 [mcp], KCG34_07525 [mcp], KCG34_07535 [mcp], KCG34_11515 [mcp], KCG34_12670 [mcp], KCG34_15910 [mcp], KCG34_19480 [mcp], KCG34_23665 [mcp], KCG34_23670 [mcp]) + KCG34_00075 [cheW] group (KCG34_00075 [cheW], KCG34_04720 [cheW], KCG34_07530 [cheW], KCG34_23690 [cheW]) activates KCG34_10070 [cheY] group (KCG34_10070 [cheY], KCG34_16875 [cheY], KCG34_23680 [cheY], KCG34_23705 [cheY]) and KCG34_23700 [cheB] by phosphorylation.
  KCG34_23700 [cheB] inhibits KCG34_04715 [mcp] group by demethylation.
  KCG34_16880 [cheR]/KCG34_23695 [cheR] activates KCG34_04715 [mcp] group by methylation.
  KCG34_13345 [divJ] activates KCG34_24675 [pleD] and KCG34_24670 [divK] by phosphorylation.
  KCG34_24670 [divK] activates KCG34_13500 [pleC].
  KCG34_24670 [divK] indirectly inhibits KCG34_22830 [cckA].
  KCG34_22830 [cckA] activates KCG34_16870 [chpT] by phosphorylation.
  KCG34_16870 [chpT] inhibits KCG34_14785 [cpdR] by phosphorylation.
  KCG34_16870 [chpT] activates KCG34_05675 [ctrA]/KCG34_09375 [ctrA]/KCG34_10865 [ctrA] by phosphorylation.
  KCG34_13500 [pleC] activates KCG34_24675 [pleD] by phosphorylation.
  KCG34_24675 [pleD] is linked to 3',5'-Cyclic diGMP (relation type not given).
  Oxygen is linked to KCG34_21130 [fixL] (relation type not given).
  KCG34_21130 [fixL] activates KCG34_21135 [fixJ] by phosphorylation.
  KCG34_21135 [fixJ] induces expression of KCG34_06080 [fixK]/KCG34_21125 [fixK].
  KCG34_07245 [regB]/KCG34_17460 [regB] activates KCG34_07250 [regA]/KCG34_17465 [regA] by phosphorylation.
  KCG34_07250 [regA]/KCG34_17465 [regA] induces expression of KCG34_02855 [CYC] group (KCG34_02855 [CYC], KCG34_06000 [CYC], KCG34_07515 [CYC], KCG34_10790 [CYC], KCG34_15070 [CYC], KCG34_18490 [CYC], KCG34_18650 [CYC], KCG34_23295 [CYC]), petA, KCG34_19675 [CYTB], KCG34_19680 [CYC1], ccoN, ccoO, KCG34_21165 [ccoQ], ccoP, KCG34_24360 [cydA] and cydB.

## Genes
  KCG34_15980: ATPase [K07636; EC 2.7.13.3]
  phoB (KCG34_15990): phosphate regulon transcriptional regulator PhoB [K07657]
  pstS (KCG34_08985): phosphate ABC transporter substrate-binding protein PstS [K02040]
  KCG34_03175: phosphatase PAP2 family protein [K09474; EC 3.1.3.2]
  KCG34_12880: phosphatase PAP2 family protein [K09474; EC 3.1.3.2]
  KCG34_19795: HAMP domain-containing protein [K07638; EC 2.7.13.3]
  KCG34_19800: response regulator transcription factor [K07659]
  KCG34_10335: response regulator transcription factor [K07662]
  KCG34_06485: Do family serine endopeptidase [K04771; EC 3.4.21.107]
  KCG34_11530: Do family serine endopeptidase [K04771; EC 3.4.21.107]
  KCG34_12410: Do family serine endopeptidase [K04771; EC 3.4.21.107]
  KCG34_13480: Do family serine endopeptidase [K04771; EC 3.4.21.107]
  KCG34_14620: trypsin-like peptidase domain-containing protein [K04771; EC 3.4.21.107]
  KCG34_20530: HAMP domain-containing histidine kinase [K07641; EC 2.7.13.3]
  KCG34_16220: MdtA/MuxA family multidrug efflux RND transporter periplasmic adaptor subunit [K07799]
  KCG34_16225: multidrug efflux RND transporter permease subunit [K07788]
  KCG34_25490: heavy metal sensor histidine kinase [K07644; EC 2.7.13.3]
  KCG34_25495: heavy metal response regulator transcription factor [K07665]
  KCG34_25510: TolC family protein [K07796]
  KCG34_12045: copper-binding protein [K07810]
  KCG34_25525: copper-binding protein [K07810]
  KCG34_25515: efflux RND transporter periplasmic adaptor subunit [K07798]
  KCG34_25520: efflux RND transporter permease subunit [K07787]
  KCG34_24235: flagellin [K02406]
  KCG34_24240: flagellin [K02406]
  KCG34_24250: flagellin [K02406]
  motA (KCG34_17055): flagellar motor stator protein MotA [K02556]
  KCG34_01505: hypothetical protein [K07646; EC 2.7.13.3]
  KCG34_17960: sensor histidine kinase KdpD [K07646; EC 2.7.13.3]
  KCG34_01500: response regulator transcription factor [K07667]
  KCG34_17955: response regulator [K07667]
  kdpA (KCG34_17975): potassium-transporting ATPase subunit KdpA [K01546]
  kdpB (KCG34_17970): potassium-transporting ATPase subunit KdpB [K01547; EC 7.2.2.6]
  kdpC (KCG34_17965): potassium-transporting ATPase subunit KdpC [K01548]
  KCG34_05255: response regulator transcription factor [K07774]
  KCG34_03505: COX15/CtaA family protein [K02259; EC 1.17.99.9]
  dnaA (KCG34_14440): chromosomal replication initiator protein DnaA [K02313]
  KCG34_25605: hypothetical protein [K02313]
  KCG34_20315: response regulator [K10697]
  KCG34_13010: sensor N-terminal transmembrane domain-containing protein [K14980; EC 2.7.13.3]
  KCG34_13005: response regulator transcription factor [K14981]
  KCG34_09555: M15 family metallopeptidase [K08641; EC 3.4.13.22]
  KCG34_19585: D-alanyl-D-alanine carboxypeptidase family protein [K07260; EC 3.4.17.14]
  KCG34_17195: CoA ester lyase [K01644; EC 4.1.3.34]
  KCG34_25300: MFS transporter [K07783]
  KCG34_04505: HAMP domain-containing protein [K07675; EC 2.7.13.3]
  KCG34_01450: Flp family type IVb pilin [K02651]
  KCG34_01455: Flp family type IVb pilin [K02651]
  KCG34_01460: Flp family type IVb pilin [K02651]
  KCG34_16925: Flp family type IVb pilin [K02651]
  KCG34_21785: Flp family type IVb pilin [K02651]
  KCG34_23920: Flp family type IVb pilin [K02651]
  cpaB (KCG34_01445): Flp pilus assembly protein CpaB [K02279]
  cpaB (KCG34_12960): Flp pilus assembly protein CpaB [K02279]
  cpaB (KCG34_16915): Flp pilus assembly protein CpaB [K02279]
  KCG34_01440: type II and III secretion system protein family protein [K02280]
  KCG34_12955: type II and III secretion system protein family protein [K02280]
  KCG34_16910: type II and III secretion system protein family protein [K02280]
  KCG34_01430: hypothetical protein [K02282]
  KCG34_12950: AAA family ATPase [K02282]
  KCG34_16900: CpaE family protein [K02282]
  KCG34_01425: CpaF family protein [K02283; EC 7.4.2.8]
  KCG34_12945: CpaF family protein [K02283; EC 7.4.2.8]
  KCG34_16895: CpaF family protein [K02283; EC 7.4.2.8]
  KCG34_01420: type II secretion system F family protein [K12510]
  KCG34_12940: type II secretion system F family protein [K12510]
  KCG34_16890: type II secretion system F family protein [K12510]
  KCG34_01415: type II secretion system F family protein [K12511]
  KCG34_12935: type II secretion system F family protein [K12511]
  KCG34_16885: type II secretion system F family protein [K12511]
  KCG34_15245: [protein-PII] uridylyltransferase [K00990; EC 2.7.7.59]
  KCG34_24640: P-II family nitrogen regulator [K04751]
  KCG34_03025: ATPase [K07708; EC 2.7.13.3]
  KCG34_03030: sigma 54-interacting transcriptional regulator [K07712]
  KCG34_01790: glutamine synthetase [K01915; EC 6.3.1.2]
  KCG34_02835: glutamine synthetase [K01915; EC 6.3.1.2]
  KCG34_02875: glutamine synthetase [K01915; EC 6.3.1.2]
  glnA (KCG34_24635): type I glutamate--ammonia ligase [K01915; EC 6.3.1.2]
  KCG34_24795: glutamine synthetase [K01915; EC 6.3.1.2]
  KCG34_25305: hypothetical protein [K01915; EC 6.3.1.2]
  KCG34_03035: PAS domain-containing sensor histidine kinase [K13598; EC 2.7.13.3]
  KCG34_03040: sigma-54-dependent Fis family transcriptional regulator [K13599]
  KCG34_02055: acetyl-CoA C-acetyltransferase [K00626; EC 2.3.1.9]
  KCG34_04345: acetyl-CoA acetyltransferase [K00626; EC 2.3.1.9]
  KCG34_06275: acetyl-CoA C-acyltransferase [K00626; EC 2.3.1.9]
  KCG34_06310: acetyl-CoA acetyltransferase [K00626; EC 2.3.1.9]
  KCG34_09255: acetyl-CoA C-acyltransferase [K00626; EC 2.3.1.9]
  KCG34_18625: acetyl-CoA C-acetyltransferase [K00626; EC 2.3.1.9]
  KCG34_20770: acetyl-CoA acetyltransferase [K00626; EC 2.3.1.9]
  KCG34_21260: acetyl-CoA C-acetyltransferase [K00626; EC 2.3.1.9]
  rpoN (KCG34_14190): RNA polymerase factor sigma-54 [K03092]
  KCG34_16880: protein-glutamate O-methyltransferase CheR [K00575; EC 2.1.1.80]
  KCG34_23695: protein-glutamate O-methyltransferase CheR [K00575; EC 2.1.1.80]
  KCG34_04715: HAMP domain-containing protein [K03406]
  KCG34_05080: HAMP domain-containing protein [K03406]
  KCG34_06940: HAMP domain-containing protein [K03406]
  KCG34_07525: PAS domain S-box protein [K03406]
  KCG34_07535: PAS domain S-box protein [K03406]
  KCG34_11515: methyl-accepting chemotaxis protein [K03406]
  KCG34_12670: HAMP domain-containing protein [K03406]
  KCG34_15910: HAMP domain-containing protein [K03406]
  KCG34_19480: HAMP domain-containing protein [K03406]
  KCG34_23665: methyl-accepting chemotaxis protein [K03406]
  KCG34_23670: globin-coupled sensor protein [K03406]
  KCG34_00075: purine-binding chemotaxis protein CheW [K03408]
  KCG34_04720: purine-binding chemotaxis protein CheW [K03408]
  KCG34_07530: chemotaxis protein CheW [K03408]
  KCG34_23690: chemotaxis protein CheW [K03408]
  KCG34_23685: chemotaxis protein CheA [K03407; EC 2.7.13.3]
  KCG34_10070: response regulator [K03413]
  KCG34_16875: response regulator [K03413]
  KCG34_23680: response regulator [K03413]
  KCG34_23705: response regulator [K03413]
  KCG34_23700: chemotaxis response regulator protein-glutamate methylesterase [K03412; EC 3.1.1.61, 3.5.1.44]
  KCG34_13500: PAS domain-containing sensor histidine kinase [K07716; EC 2.7.13.3]
  KCG34_24675: PleD family two-component system response regulator [K02488; EC 2.7.7.65]
  KCG34_13345: HAMP domain-containing histidine kinase [K11357; EC 2.7.13.3]
  KCG34_24670: response regulator [K11443]
  KCG34_22830: response regulator [K13587; EC 2.7.13.3]
  KCG34_16870: histidine phosphotransferase [K13588]
  KCG34_05675: response regulator transcription factor [K13584]
  KCG34_09375: response regulator transcription factor [K13584]
  KCG34_10865: response regulator transcription factor [K13584]
  KCG34_14785: response regulator [K13589]
  KCG34_10310: hypothetical protein [K08358]
  KCG34_21130: PAS domain S-box protein [K14986; EC 2.7.13.3]
  KCG34_21135: response regulator transcription factor FixJ [K14987]
  KCG34_06080: cyclic nucleotide-binding domain-containing protein [K15861]
  KCG34_21125: helix-turn-helix domain-containing protein [K15861]
  KCG34_09330: sigma-54-dependent Fis family transcriptional regulator [K10943]
  KCG34_20720: Crp/Fnr family transcriptional regulator [K10914]
  KCG34_07245: HAMP domain-containing histidine kinase [K15011; EC 2.7.13.3]
  KCG34_17460: ActS/PrrB/RegB family redox-sensitive histidine kinase [K15011; EC 2.7.13.3]
  KCG34_07250: response regulator transcription factor [K15012]
  KCG34_17465: ActR/PrrA/RegA family redox response regulator transcription factor [K15012]
  petA (KCG34_06490): ubiquinol-cytochrome c reductase iron-sulfur subunit [K00411; EC 7.1.1.8]
  petA (KCG34_19670): ubiquinol-cytochrome c reductase iron-sulfur subunit [K00411; EC 7.1.1.8]
  KCG34_19675: cytochrome b N-terminal domain-containing protein [K00412]
  KCG34_19680: cytochrome c1 [K00413]
  KCG34_02855: cytochrome c family protein [K08738]
  KCG34_06000: c-type cytochrome [K08738]
  KCG34_07515: cytochrome c family protein [K08738]
  KCG34_10790: c-type cytochrome [K08738]
  KCG34_15070: c-type cytochrome [K08738]
  KCG34_18490: cytochrome c family protein [K08738]
  KCG34_18650: c-type cytochrome [K08738]
  KCG34_23295: cytochrome c family protein [K08738]
  ccoN (KCG34_21155): cytochrome-c oxidase, cbb3-type subunit I [K00404; EC 7.1.1.9]
  ccoO (KCG34_21160): cytochrome-c oxidase, cbb3-type subunit II [K00405]
  KCG34_21165: cbb3-type cytochrome c oxidase subunit 3 [K00407]
  ccoP (KCG34_21170): cytochrome-c oxidase, cbb3-type subunit III [K00406]
  KCG34_24360: cytochrome ubiquinol oxidase subunit I [K00425; EC 7.1.1.7]
  cydB (KCG34_24365): cytochrome d ubiquinol oxidase subunit II [K00426; EC 7.1.1.7]
  KCG34_01555: TolC family outer membrane protein [K12340]
  KCG34_02235: TolC family outer membrane protein [K12340]
  KCG34_07885: TolC family protein [K12340]
  KCG34_11505: TolC family protein [K12340]
  KCG34_25220: TolC family outer membrane protein [K12340]
  KCG34_00070: polysaccharide export protein [K01991]
  KCG34_01270: polysaccharide export protein [K01991]
  KCG34_04150: polysaccharide export protein [K01991]
  KCG34_06525: polysaccharide export protein [K01991]
  KCG34_15615: polysaccharide export protein [K01991]
  KCG34_06770: FecR domain-containing protein [K07165]
  KCG34_09845: FecR domain-containing protein [K07165]
  KCG34_06155: acetyl-CoA C-acetyltransferase [K00626; EC 2.3.1.9]
  KCG34_09475: acetyl-CoA C-acyltransferase [K00626; EC 2.3.1.9]
  KCG34_21635: acetyl-CoA C-acyltransferase [K00626; EC 2.3.1.9]

The pathway described above: Two-component system - Phenylobacterium montanum
KEGG pathway caul02020
Class: Environmental Information Processing > Signal transduction
